Virion - Adenovirus - Apteryx mantelli mantelli (North Island brown kiwi)
KEGG pathway aam03267
Organism: Apteryx mantelli mantelli (North Island brown kiwi) (Eukaryotes > Animals > Birds > Palaeognathae)
The steps and any description are KEGG's general ones. This genome's genes are matched to them by orthology.
Class: Genetic Information Processing > Information processing in viruses

## Genes
  CXADR (106494969): coxsackie virus and adenovirus receptor [K06788]
  CD80 (106490585): CD80 molecule [K05412]
  CD86 (106497203): CD86 molecule [K05413]
